MapMan bin: Multi-process regulation > SnRK1-kinase regulatory system > SnRK1 protein kinase complex
Species: Vaccinium macrocarpon
Database: MapMan bin assignment (PLAZA 5.0)
Identifier: 27.3.1
Parent bin: Multi-process regulation > SnRK1-kinase regulatory system
Child terms with annotated genes: Multi-process regulation > SnRK1-kinase regulatory system > SnRK1 protein kinase complex > catalytic subunit alpha (3); Multi-process regulation > SnRK1-kinase regulatory system > SnRK1 protein kinase complex > regulatory subunit beta (4); Multi-process regulation > SnRK1-kinase regulatory system > SnRK1 protein kinase complex > regulatory subunit gamma (3); Multi-process regulation > SnRK1-kinase regulatory system > SnRK1 protein kinase complex > regulatory subunit betagamma (3)

Multi-process regulation > SnRK1-kinase regulatory system > SnRK1 protein kinase complex > catalytic subunit alpha (3):
vmacro18168, vmacro08981, vmacro17575

Multi-process regulation > SnRK1-kinase regulatory system > SnRK1 protein kinase complex > regulatory subunit beta (4):
- vmacro03614
- vmacro12083
- vmacro03276
- vmacro04100

Multi-process regulation > SnRK1-kinase regulatory system > SnRK1 protein kinase complex > regulatory subunit gamma (3):
vmacro16332 vmacro16675 vmacro19201

Multi-process regulation > SnRK1-kinase regulatory system > SnRK1 protein kinase complex > regulatory subunit betagamma (3):
vmacro04971, vmacro16764, vmacro08124
